Organism: Rattus norvegicus (translated from human by orthology)

Regulation collected from pathway and interaction resources:
- Binding partners, no direction known: Gnpda2 [HINT, HuRI, IntAct; PMID 33961781, 25416956, 29892012]

Target: A0A8I6A5A8
Identifier: A0A8I6A5A8